# Folate transport and metabolism - Veillonella parvula
KEGG pathway vpr04981
Organism: Veillonella parvula (Prokaryotes > Bacteria > other Bacillota > Veillonella)
Derived from the reference map by orthology, which does not show that the pathway is active here.
Class: Organismal Systems > Digestive system

[Genes]
* Vpar_0597: 5-formyltetrahydrofolate cyclo-ligase [K01934; EC 6.3.3.2]
* Vpar_1384: dihydrofolate reductase region [K00287; EC 1.5.1.3]
* Vpar_1093: glycine hydroxymethyltransferase [K00600; EC 2.1.2.1]
* Vpar_1385: thymidylate synthase [K00560; EC 2.1.1.45]
* Vpar_0359: homocysteine S-methyltransferase [K00547; EC 2.1.1.10]
* Vpar_1850: homocysteine S-methyltransferase [K00548; EC 2.1.1.13]
